Clusters of the STRING functional association network
Organism: Nicotiana tabacum

3Fe-4S, and FAD-dependent oxidoreductase SdhA/FrdA/AprA: LOC107768302, LOC107777278, LOC107801918, LOC107809996, LOC107830273
Oxoglutarate dehydrogenase complex: LOC107760583, LOC107772051, LOC107773180, LOC107800735, LOC107803150, LOC107813217, LOC107813704, LOC107819849, LOC107821052, LOC107826036, LOC107828007
Succinate metabolic process, and Dihydrolipoamide succinyltransferase: LOC107760583, LOC107773180, LOC107813704, LOC107826036, LOC107828007
Mixed, incl. ATP citrate synthase activity, and L-aspartate oxidase: LOC107759249, LOC107766682, LOC107775324, LOC107776338, LOC107778559, LOC107778993, LOC107779717, LOC107779772, LOC107781279, LOC107786294, LOC107787579, LOC107793235, LOC107793546, LOC107795386, LOC107799450, LOC107802674, LOC107814012, LOC107815596, LOC107816938, LOC107819406, LOC107826946, LOC107826945
ATP citrate synthase activity, and 4Fe-4S dicluster domain: LOC107766682, LOC107775324, LOC107776338, LOC107778559, LOC107778993, LOC107781279, LOC107787579, LOC107793235, LOC107793546, LOC107795386, LOC107799450, LOC107802674, LOC107814012, LOC107815596, LOC107819406, LOC107826946
ATP citrate synthase activity: LOC107766682, LOC107776338, LOC107778559, LOC107778993, LOC107787579, LOC107793546, LOC107795386, LOC107799450, LOC107819406
Tricarboxylic acid metabolic process: LOC107759563, LOC107768947, LOC107774559, LOC107776610, LOC107778837, LOC107779254, LOC107781243, LOC107791757, LOC107801694, LOC107804365, LOC107806214, LOC107809524, LOC107812507, LOC107813330, LOC107814140, LOC107814521, LOC107815303, LOC107825601, IDH, LOC107807928, LOC107822424
Isocitrate metabolic process, and Citrate synthase active site: LOC107759563, LOC107778837, LOC107791757, LOC107806214, LOC107809524, LOC107812507, LOC107813330, LOC107814140, LOC107814521, LOC107815303, LOC107825601, IDH, LOC107807928, LOC107822424
Isocitrate/isopropylmalate dehydrogenase, and Citrate synthase, eukaryotic-type: LOC107778837, LOC107791757, LOC107814521, IDH, LOC107807928
Isocitrate metabolic process, and Citrate synthase active site: LOC107806214, LOC107812507, LOC107813330, LOC107814140, LOC107815303, LOC107825601
acetyl-CoA biosynthetic process from pyruvate, and Mitochondrial tricarboxylic acid cycle enzyme complex: LOC107760137, LOC107760338, LOC107763479, LOC107764742, LOC107765172, LOC107765383, LOC107768212, LOC107768963, LOC107770390, LOC107771953, LOC107772318, LOC107772666, LOC107779446, LOC107781979, LOC107782283, LOC107782954, LOC107783079, LOC107783795, LOC107786009, LOC107788125, LOC107793791, LOC107794842, LOC107795071, LOC107795630, LOC107795938, LOC107797489, LOC107797637, LOC107797920, LOC107797927, LOC107798513, LOC107799031, LOC107799279, LOC107800508, LOC107801028, LOC107802375, LOC107802918, LOC107803873, LOC107805669, LOC107809523, LOC107813986, LOC107814677, LOC107815578, LOC107816379, LOC107816965, LOC107817052, LOC107817385, LOC107818291, LOC107818320, LOC107819511, LOC107820956, LOC107820994, LOC107823550, LOC107825096, LOC107826062, LOC107827422, LOC107829317, LOC107830854, LOC107831547
acetyl-CoA biosynthetic process from pyruvate, and Mitochondrial tricarboxylic acid cycle enzyme complex: LOC107760137, LOC107760338, LOC107763479, LOC107764742, LOC107765172, LOC107765383, LOC107768212, LOC107768963, LOC107770390, LOC107771953, LOC107772318, LOC107772666, LOC107779446, LOC107781979, LOC107782283, LOC107783079, LOC107783795, LOC107786009, LOC107788125, LOC107793791, LOC107794842, LOC107795071, LOC107797489, LOC107797637, LOC107797920, LOC107797927, LOC107798513, LOC107799031, LOC107799279, LOC107802375, LOC107802918, LOC107803873, LOC107805669, LOC107809523, LOC107813986, LOC107814677, LOC107815578, LOC107816379, LOC107817052, LOC107817385, LOC107818291, LOC107818320, LOC107820956, LOC107820994, LOC107823550, LOC107825096, LOC107826062, LOC107827422, LOC107829317, LOC107830854, LOC107831547
Signaling by Retinoic Acid: LOC107760137, LOC107760338, LOC107763479, LOC107764742, LOC107768212, LOC107770390, LOC107772318, LOC107782283, LOC107783795, LOC107788125, LOC107795071, LOC107797489, LOC107797637, LOC107797920, LOC107797927, LOC107798513, LOC107799031, LOC107802375, LOC107802918, LOC107803873, LOC107809523, LOC107813986, LOC107814677, LOC107815578, LOC107816379, LOC107817052, LOC107817385, LOC107818291, LOC107820994, LOC107825096, LOC107827422, LOC107830854, LOC107831547
Signaling by Retinoic Acid: LOC107760137, LOC107760338, LOC107763479, LOC107764742, LOC107768212, LOC107770390, LOC107772318, LOC107783795, LOC107788125, LOC107795071, LOC107797489, LOC107797637, LOC107797920, LOC107798513, LOC107799031, LOC107802375, LOC107802918, LOC107803873, LOC107813986, LOC107814677, LOC107815578, LOC107816379, LOC107817052, LOC107818291, LOC107820994, LOC107825096, LOC107827422, LOC107831547
Pyruvate dehydrogenase complex, and 1-deoxy-D-xylulose-5-phosphate synthase: LOC107760137, LOC107768212, LOC107772318, LOC107783795, LOC107788125, LOC107795071, LOC107798513, LOC107803873, LOC107813986, LOC107814677, LOC107815578, LOC107816379, LOC107817052, LOC107820994, LOC107831547
Mitochondrial pyruvate dehydrogenase complex, and S-acetyltransferase activity: LOC107772318, LOC107783795, LOC107798513, LOC107813986, LOC107815578, LOC107831547
Mitochondrial pyruvate dehydrogenase complex, and e3 binding domain: LOC107768212, LOC107795071, LOC107814677, LOC107816379, LOC107817052, LOC107820994
acetyl-CoA biosynthetic process from pyruvate: LOC107760338, LOC107763479, LOC107764742, LOC107770390, LOC107797489, LOC107797637, LOC107797920, LOC107799031, LOC107802375, LOC107802918, LOC107818291, LOC107825096, LOC107827422
acetyl-CoA biosynthetic process from pyruvate: LOC107760338, LOC107763479, LOC107764742, LOC107797489, LOC107797637, LOC107802918, LOC107825096
e3 binding domain, and Dihydrolipoamide dehydrogenase: LOC107782283, LOC107797927, LOC107809523, LOC107817385, LOC107830854
Mitochondrial tricarboxylic acid cycle enzyme complex, and Dihydrolipoyllysine-residue (2-methylpropanoyl)transferase activity: LOC107765383, LOC107768963, LOC107771953, LOC107772666, LOC107779446, LOC107781979, LOC107783079, LOC107793791, LOC107794842, LOC107799279, LOC107805669, LOC107818320, LOC107820956, LOC107823550, LOC107826062, LOC107829317
Mitochondrial tricarboxylic acid cycle enzyme complex, and Dihydrolipoyllysine-residue (2-methylpropanoyl)transferase activity: LOC107765383, LOC107768963, LOC107771953, LOC107783079, LOC107793791, LOC107794842, LOC107799279, LOC107818320, LOC107820956, LOC107823550, LOC107826062
3-methyl-2-oxobutanoate dehydrogenase (2-methylpropanoyl-transferring) activity, and Dehydrogenase E1 component: LOC107768963, LOC107771953, LOC107799279, LOC107820956, LOC107823550, LOC107826062
Mixed, incl. Mitochondrial branched-chain alpha-ketoacid dehydrogenase kinase, and Uncharacterized protein At2g33490-like: LOC107765165, LOC107791714, LOC107796735, LOC107810006, LOC107830420
Malate dehydrogenase activity, and Aspartate/other aminotransferase: LOC107759530, LOC107762239, LOC107763355, LOC107763505, LOC107763872, LOC107765028, LOC107772922, LOC107773752, LOC107773771, LOC107775826, LOC107775935, LOC107776946, LOC107777547, LOC107778680, LOC107778847, LOC107780728, LOC107780752, LOC107783258, LOC107784587, LOC107787080, LOC107788146, LOC107788327, LOC107791114, LOC107791360, LOC107794640, LOC107795174, LOC107795133, LOC107796436, LOC107797501, LOC107798381, LOC107799672, LOC107799668, LOC107800998, LOC107801037, LOC107804419, LOC107804686, LOC107805341, LOC107806354, LOC107807412, LOC107807979, LOC107810010, LOC107810978, LOC107817292, LOC107820287, LOC107820699, LOC107820966, LOC107820992, LOC107821463, LOC107821513, LOC107823900, LOC107824431, LOC107825450, LOC107825707, LOC107827388, LOC107830408, LOC107832374, PPC, PK
Malate dehydrogenase activity, and Aspartate/other aminotransferase: LOC107759530, LOC107763355, LOC107763505, LOC107763872, LOC107765028, LOC107772922, LOC107773752, LOC107773771, LOC107775826, LOC107775935, LOC107776946, LOC107777547, LOC107778680, LOC107778847, LOC107780728, LOC107780752, LOC107783258, LOC107784587, LOC107787080, LOC107788146, LOC107788327, LOC107791114, LOC107791360, LOC107794640, LOC107795174, LOC107795133, LOC107796436, LOC107797501, LOC107799672, LOC107799668, LOC107800998, LOC107801037, LOC107804419, LOC107804686, LOC107805341, LOC107806354, LOC107807412, LOC107810010, LOC107810978, LOC107817292, LOC107820287, LOC107820699, LOC107820966, LOC107820992, LOC107821463, LOC107823900, LOC107824431, LOC107825450, LOC107825707, LOC107832374, PPC, PK
Malate dehydrogenase activity, and Aspartate/other aminotransferase: LOC107759530, LOC107763505, LOC107763872, LOC107765028, LOC107772922, LOC107773752, LOC107773771, LOC107775826, LOC107775935, LOC107776946, LOC107778680, LOC107780752, LOC107784587, LOC107787080, LOC107788146, LOC107788327, LOC107791114, LOC107791360, LOC107794640, LOC107795174, LOC107795133, LOC107796436, LOC107797501, LOC107799672, LOC107800998, LOC107801037, LOC107804419, LOC107804686, LOC107805341, LOC107806354, LOC107807412, LOC107810010, LOC107817292, LOC107820287, LOC107820966, LOC107820992, LOC107821463, LOC107823900, LOC107824431, LOC107825450, LOC107825707, LOC107832374, PPC, PK
Malate metabolic process, and Aspartate/other aminotransferase: LOC107759530, LOC107763505, LOC107763872, LOC107765028, LOC107772922, LOC107773771, LOC107775935, LOC107776946, LOC107778680, LOC107780752, LOC107784587, LOC107787080, LOC107788146, LOC107788327, LOC107791114, LOC107791360, LOC107794640, LOC107795174, LOC107795133, LOC107796436, LOC107800998, LOC107801037, LOC107804419, LOC107804686, LOC107805341, LOC107806354, LOC107807412, LOC107810010, LOC107817292, LOC107820287, LOC107820966, LOC107820992, LOC107821463, LOC107823900, LOC107824431, LOC107825450, LOC107825707, PPC
Malate dehydrogenase activity, and Aspartate/other aminotransferase: LOC107759530, LOC107763505, LOC107763872, LOC107765028, LOC107772922, LOC107775935, LOC107776946, LOC107778680, LOC107780752, LOC107784587, LOC107787080, LOC107788146, LOC107788327, LOC107791114, LOC107791360, LOC107794640, LOC107795174, LOC107795133, LOC107796436, LOC107801037, LOC107804419, LOC107805341, LOC107806354, LOC107810010, LOC107817292, LOC107820287, LOC107820966, LOC107820992, LOC107821463, LOC107823900, LOC107824431, LOC107825450, LOC107825707
Malic enzyme, conserved site, and Fumarase C, C-terminal: LOC107763505, LOC107765028, LOC107772922, LOC107776946, LOC107787080, LOC107788327, LOC107791360, LOC107794640, LOC107796436, LOC107804419, LOC107805341, LOC107806354, LOC107810010, LOC107820287, LOC107824431
Malic enzyme, conserved site, and Fumarase C, C-terminal: LOC107763505, LOC107765028, LOC107772922, LOC107776946, LOC107787080, LOC107788327, LOC107796436, LOC107806354, LOC107820287, LOC107824431
Malic enzyme, N-terminal domain, and Fumarase C, C-terminal: LOC107763505, LOC107765028, LOC107776946, LOC107788327, LOC107796436
Fumarase C C-terminus, and Malic enzyme, conserved site: LOC107772922, LOC107787080, LOC107806354, LOC107820287, LOC107824431
Fumarase C C-terminus, and Malic enzyme, N-terminal domain: LOC107791360, LOC107794640, LOC107804419, LOC107805341, LOC107810010
Aspartate/other aminotransferase, and Malate dehydrogenase, type 1: LOC107759530, LOC107763872, LOC107775935, LOC107778680, LOC107784587, LOC107791114, LOC107795174, LOC107795133, LOC107801037, LOC107817292, LOC107820966, LOC107820992, LOC107821463, LOC107823900, LOC107825450, LOC107825707
Aspartate/other aminotransferase, and Phosphoenolpyruvate carboxylase: LOC107759530, LOC107778680, LOC107801037, LOC107821463, LOC107823900
Aspartate/other aminotransferase, and Phosphoenolpyruvate carboxylase: LOC107763872, LOC107791114, LOC107817292, LOC107825450, LOC107825707
Malic enzyme, NAD binding domain, and Lactate/malate dehydrogenase, NAD binding domain: LOC107773752, LOC107775826, LOC107797501, LOC107832374, PK
Phosphoenolpyruvate carboxykinase, N-terminal, and Formate catabolic process: LOC107761446, LOC107770420, LOC107776000, LOC107786807, LOC107805694, LOC107827290
Pyruvate, phosphate dikinase, and Malate dehydrogenase (decarboxylating) (NADP+) activity: LOC107772805, LOC107776231, LOC107780718, LOC107788950, LOC107800103, LOC107828338
